Tricarboxylic acid cycle in Lipomyces starkeyi NRRL Y-11557

Class: Carbohydrate metabolism. Proteins placed by automatic annotation (unreviewed entries).

Sub-pathway: succinate from succinyl-CoA (ligase route)
Step 1 of 1: succinate--CoA ligase (ADP-forming) (EC 6.2.1.5). Genes: LIPSTDRAFT_2214 (A0A1E3Q931), LIPSTDRAFT_60710 (A0A1E3QFV2)
  succinate + ATP + CoA = succinyl-CoA + ADP + phosphate [RHEA:17661]

Sub-pathway: fumarate from succinate (eukaryal route)
Step 1 of 1: succinate dehydrogenase (EC 1.3.5.1). Genes: LIPSTDRAFT_58405 (A0A1E3PX90), LIPSTDRAFT_73864 (A0A1E3Q0M3)
  a quinone + succinate = fumarate + a quinol [RHEA:40523]
